Organism: Arsenicitalea aurantiaca. Proteins placed by automatic annotation (unreviewed entries).

Sub-pathway: (R)-pantoate from 3-methyl-2-oxobutanoate
Step 2 of 2: 2-dehydropantoate 2-reductase (EC 1.1.1.169). Genes: EMQ25_12880 (A0A433X809)
  (R)-pantoate + NADP(+) = 2-dehydropantoate + NADPH + H(+) [RHEA:16233]

Pathway: (R)-pantothenate biosynthesis (cofactor biosynthesis) in Arsenicitalea aurantiaca.
